Organism: Polynucleobacter tropicus. Proteins placed by automatic annotation (unreviewed entries).

Sub-pathway: FAD from FMN
Step 1 of 1: FAD synthase (EC 2.7.7.2); riboflavin kinase (EC 2.7.1.26). Genes: DCO17_08710 (A0A6M9Q4X0)
  FMN + ATP + H(+) = FAD + diphosphate [RHEA:17237]
  riboflavin + ATP = FMN + ADP + H(+) [RHEA:14357]

Pathway: FAD biosynthesis (cofactor biosynthesis) in Polynucleobacter tropicus.
